Protoheme biosynthesis in Hydrocarboniphaga effusa AP103

Class: Porphyrin-containing compound metabolism. Proteins placed by automatic annotation (unreviewed entries).

Sub-pathway: protoheme from protoporphyrin-IX
Step 1 of 1: protoporphyrin ferrochelatase (EC 4.98.1.1); coproporphyrin ferrochelatase (EC 4.99.1.9). Genes: hemH (WQQ_26810, I7ZB59)
  heme b + 2 H(+) = protoporphyrin IX + Fe(2+) [RHEA:22584]
  Fe-coproporphyrin III + 2 H(+) = coproporphyrin III + Fe(2+) [RHEA:49572]

Not placed at a step:
Other members. Genes: WQQ_18780 (I8I5I8)
